Glycolysis in Actinopolyspora alba

Class: Carbohydrate degradation. Proteins placed by automatic annotation (unreviewed entries).

Sub-pathway: D-glyceraldehyde 3-phosphate and glycerone phosphate from D-glucose
Step 2 of 4: glucose-6-phosphate isomerase (EC 5.3.1.9). Genes: pgi (SAMN04487819_10977, A0A1I1YK92)
  alpha-D-glucose 6-phosphate = beta-D-fructose 6-phosphate [RHEA:11816]
Step 3 of 4: diphosphate--fructose-6-phosphate 1-phosphotransferase (EC 2.7.1.90). Genes: pfp (SAMN04487819_10768, A0A1I1XCX7)
  beta-D-fructose 6-phosphate + diphosphate = beta-D-fructose 1,6-bisphosphate + phosphate + H(+) [RHEA:13613]
Step 4 of 4: fructose-bisphosphate aldolase (EC 4.1.2.13). Genes: SAMN04487819_10651 (A0A1I1WTN7)
  beta-D-fructose 1,6-bisphosphate = D-glyceraldehyde 3-phosphate + dihydroxyacetone phosphate [RHEA:14729]

Sub-pathway: D-glyceraldehyde 3-phosphate from glycerone phosphate
Step 1 of 1: triose-phosphate isomerase (EC 5.3.1.1). Genes: SAMN04487819_102163 (A0A1I1UJ65), tpiA (SAMN04487819_10928, A0A1I1YHA0)
  D-glyceraldehyde 3-phosphate = dihydroxyacetone phosphate [RHEA:18585]

Sub-pathway: pyruvate from D-glyceraldehyde 3-phosphate
Step 2 of 5: phosphoglycerate kinase (EC 2.7.2.3). Genes: pgk (SAMN04487819_10927, A0A1I1YHB2)
  (2R)-3-phosphoglycerate + ATP = (2R)-3-phospho-glyceroyl phosphate + ADP [RHEA:14801]
Step 3 of 5: phosphoglycerate mutase (2,3-diphosphoglycerate-dependent) (EC 5.4.2.11); phosphoglycerate mutase (2,3-diphosphoglycerate-independent) (EC 5.4.2.12). Genes: gpmA (SAMN04487819_105246, A0A1I1WGF3)
  (2R)-2-phosphoglycerate = (2R)-3-phosphoglycerate [RHEA:15901]
Step 4 of 5: phosphopyruvate hydratase (EC 4.2.1.11). Genes: eno (SAMN04487819_101316, A0A1I1TWE4)
  (2R)-2-phosphoglycerate = phosphoenolpyruvate + H2O [RHEA:10164]
Step 5 of 5: pyruvate kinase (EC 2.7.1.40). Genes: SAMN04487819_103182 (A0A1I1V8W4)
  pyruvate + ATP = phosphoenolpyruvate + ADP + H(+) [RHEA:18157]
